KBase model GCF_000023965.1: Streptomycin biosynthesis
Organism: Halomicrobium mukohataei DSM 12286
6 reactions and 8 genes.
The model file names no subsystems; reactions are grouped by the subsystem or pathway that their identifiers have in BiGG, VMH, KEGG or MetaCyc, so a group may be only a fragment of its pathway.

reaction | equation | compartment | EC | gene rule | PMID
dTTP:alpha-D-glucose-1-phosphate thymidylyltransferase | Glucose-1-phosphate + TTP <=> PPi + dTDPglucose | cytosol | 2.7.7.24 | HMUK_RS13985 and HMUK_RS05770 and aglF and HMUK_RS07780 | -
dTDPglucose 4,6-hydro-lyase | dTDPglucose => H2O + dTDP-4-oxo-6-deoxy-D-glucose | cytosol | 4.2.1.46 | rfbB | -
dTDP-4-dehydro-6-deoxy-D-glucose 3,5-epimerase | dTDP-4-oxo-6-deoxy-D-glucose <=> dTDP-4-oxo-L-rhamnose | cytosol | 5.1.3.13 | HMUK_RS05765 | -
dTDP-6-deoxy-L-mannose:NADP+ 4-oxidoreductase | NADP + dTDP-rhamnose <=> NADPH + H+ + dTDP-4-oxo-L-rhamnose | cytosol | 1.1.1.133 | rfbD | -
1D-myo-Inositol 3-phosphate phosphohydrolase | H2O + Inositol 3-phosphate => Phosphate + L-Inositol | cytosol | 3.1.3.25 | HMUK_RS10700 | -
ATP:D-glucose 6-phosphotransferase | ATP + D-Glucose => ADP + H+ + D-glucose-6-phosphate | cytosol | 2.7.1.1, 2.7.1.2 | - | -

Genes: HMUK_RS05765, rfbB, HMUK_RS13985, HMUK_RS05770, aglF, HMUK_RS07780, HMUK_RS10700, rfbD